ErbB signaling pathway - Moschus berezovskii (Chinese forest musk deer)
KEGG pathway mbez04012
Organism: Moschus berezovskii (Chinese forest musk deer) (Eukaryotes > Animals > Mammals > Artiodactyla)
Projected from a reference pathway through KEGG orthologs, so not all of it need apply to this organism.
Class: Environmental Information Processing > Signal transduction

The ErbB family of receptor tyrosine kinases (RTKs) couples binding of extracellular growth factor ligands to intracellular signaling pathways regulating diverse biologic responses, including proliferation, differentiation, cell motility, and survival. Ligand binding to the four closely related members of this RTK family -epidermal growth factor receptor (EGFR, also known as ErbB-1 or HER1), ErbB-2 (HER2), ErbB-3 (HER3), and ErbB-4 (HER4)-induces the formation of receptor homo- and heterodimers and the activation of the intrinsic kinase domain, resulting in phosphorylation on specific tyrosine residues (pY) within the cytoplasmic tail. Signaling effectors containing binding pockets for pY-containing peptides are recruited to activated receptors and induce the various signaling pathways. The Shc- and/or Grb2-activated mitogen-activated protein kinase (MAPK) pathway is a common target downstream of all ErbB receptors. Similarly, the phosphatidylinositol-3-kinase (PI-3K) pathway is directly or indirectly activated by most ErbBs. Several cytoplasmic docking proteins appear to be recruited by specific ErbB receptors and less exploited by others. These include the adaptors Crk, Nck, the phospholipase C gamma (PLCgamma), the intracellular tyrosine kinase Src, or the Cbl E3 ubiquitin protein ligase.

## Interactions and regulation (reference wiring, genes placed by orthology)
EGF activates EGFR.
EGFR activates PLCG1/PLCG2, STAT5A/STAT5B, CRK/CRKL and SHC1 group (SHC1, SHC2, SHC3, SHC4) by phosphorylation.
EGFR activates SRC and GRB2.
PLCG1/PLCG2 is linked to CAMK2B group (CAMK2B, CAMK2G, CAMK2A, CAMK2D) via D-myo-Inositol 1,4,5-trisphosphate.
PLCG1/PLCG2 is linked to PRKCA/PRKCB/PRKCG via Diacylglycerol.
SRC activates PTK2 by phosphorylation.
CRK/CRKL activates ABL1/ABL2.
SHC1 group activates GRB2.
GRB2 activates SOS1/SOS2.
SOS1/SOS2 activates HRAS/KRAS/NRAS.
HRAS/KRAS/NRAS activates BRAF/RAF1/ARAF.
BRAF/RAF1/ARAF activates MAP2K1/MAP2K2 by phosphorylation.
MAP2K1/MAP2K2 activates MAPK1/MAPK3 by phosphorylation.
MAPK1/MAPK3 activates MYC and ELK1 by phosphorylation.
GRB2 activates GAB1.
GAB1 activates PIK3CB group (PIK3CB, PIK3CD, PIK3R3, PIK3R1, PIK3R2).
PIK3CB group is linked to AKT2/AKT1/AKT3 via Phosphatidylinositol-3,4,5-trisphosphate.
AKT2/AKT1/AKT3 activates MTOR by phosphorylation.
AKT2/AKT1/AKT3 inhibits BAD, GSK3B, CDKN1B and CDKN1A by phosphorylation.
MTOR activates RPS6KB1/RPS6KB2 by phosphorylation.
MTOR inhibits EIF4EBP1 by phosphorylation.
EGFR activates PLCG1/PLCG2, CBL/CBLB, STAT5A/STAT5B and CRK/CRKL by phosphorylation.
EGFR activates SRC and GRB2.
EGFR acts indirectly on NCK1/NCK2/129556622 [NCK2].
NCK1/NCK2/129556622 [NCK2] activates PAK1 group (PAK1, PAK2, PAK3, PAK4, PAK5, PAK6).
PAK1 group acts indirectly on MAP2K4/MAP2K7.
MAP2K4/MAP2K7 activates MAPK8/MAPK9/MAPK10 by phosphorylation.
MAPK8/MAPK9/MAPK10 activates JUN and ELK1 by phosphorylation.
TGFA activates EGFR.
AREG activates EGFR.
BTC activates EGFR and ERBB4.
ERBB4 activates SHC1 group by phosphorylation.
ERBB4 activates GRB2 and PIK3CB group.
ERBB4 activates STAT5A/STAT5B by phosphorylation.
HBEGF activates EGFR and ERBB4.
EREG activates EGFR and ERBB4.
ERBB2 activates SHC1 group by phosphorylation.
ERBB2 activates GRB2.
NRG1 activates ERBB3 and ERBB4.
ERBB3 activates PIK3CB group.
NRG2 activates ERBB3 and ERBB4.
The complex of ERBB3 + ERBB2 activates SHC1 group by phosphorylation.
The complex of ERBB3 + ERBB2 activates GRB2.
NRG3 activates ERBB4.
NRG4 activates ERBB4.
The complex of ERBB4 + ERBB2 activates SHC1 group by phosphorylation.
The complex of ERBB4 + ERBB2 activates GRB2 and PIK3CB group.

## Genes
PIK3CB (129547146): phosphatidylinositol 4,5-bisphosphate 3-kinase catalytic subunit beta isoform isoform X1 [K00922; EC 2.7.1.153]
PIK3CD (129551508): phosphatidylinositol 4,5-bisphosphate 3-kinase catalytic subunit delta isoform isoform X1 [K00922; EC 2.7.1.153]
PLCG1 (129563552): 1-phosphatidylinositol 4,5-bisphosphate phosphodiesterase gamma-1 isoform X1 [K01116; EC 3.1.4.11]
BAD (129548816): bcl2-associated agonist of cell death [K02158]
PIK3R3 (129540801): phosphatidylinositol 3-kinase regulatory subunit gamma isoform X1 [K02649]
PIK3R1 (129553207): phosphatidylinositol 3-kinase regulatory subunit alpha [K02649]
PIK3R2 (129559156): phosphatidylinositol 3-kinase regulatory subunit beta [K02649]
PRKCA (129544793): protein kinase C alpha type isoform X1 [K02677; EC 2.7.11.13]
HRAS (129548597): GTPase HRas isoform X1 [K02833]
GSK3B (129561928): glycogen synthase kinase-3 beta isoform X1 [K03083; EC 2.7.11.26]
SOS1 (129539931): son of sevenless homolog 1 isoform X1 [K03099]
SOS2 (129562678): son of sevenless homolog 2 [K03099]
EGF (129561712): LOW QUALITY PROTEIN: pro-epidermal growth factor [K04357]
EGFR (129548207): epidermal growth factor receptor isoform X1 [K04361; EC 2.7.10.1]
GRB2 (129544725): growth factor receptor-bound protein 2 [K04364]
BRAF (129552712): serine/threonine-protein kinase B-raf isoform X1 [K04365; EC 2.7.11.1]
RAF1 (129547721): RAF proto-oncogene serine/threonine-protein kinase isoform X1 [K04366; EC 2.7.11.1]
MAP2K1 (129562372): dual specificity mitogen-activated protein kinase kinase 1 isoform X1 [K04368; EC 2.7.12.2]
MAP2K2 (129558523): dual specificity mitogen-activated protein kinase kinase 2 [K04369; EC 2.7.12.2]
MAPK1 (129542485): mitogen-activated protein kinase 1 [K04371; EC 2.7.11.24]
MAPK3 (129545501): mitogen-activated protein kinase 3 [K04371; EC 2.7.11.24]
ELK1 (129564305): ETS domain-containing protein Elk-1 isoform X1 [K04375]
MYC (129560340): myc proto-oncogene protein [K04377]
PAK1 (129549029): serine/threonine-protein kinase PAK 1 [K04409; EC 2.7.11.1]
PAK2 (129542500): serine/threonine-protein kinase PAK 2 [K04410; EC 2.7.11.1]
MAP2K4 (129544045): dual specificity mitogen-activated protein kinase kinase 4 [K04430; EC 2.7.12.2]
MAP2K7 (129558655): dual specificity mitogen-activated protein kinase kinase 7 isoform X1 [K04431; EC 2.7.12.2]
CRK (129541258): adapter molecule crk isoform X1 [K04438]
CRKL (129542494): crk-like protein [K04438]
MAPK8 (129555633): mitogen-activated protein kinase 8 isoform X1 [K04440; EC 2.7.11.24]
MAPK9 (129559467): mitogen-activated protein kinase 9 isoform X1 [K04440; EC 2.7.11.24]
MAPK10 (129561625): mitogen-activated protein kinase 10 [K04440; EC 2.7.11.24]
JUN (129540610): transcription factor Jun [K04448]
AKT2 (129546814): RAC-beta serine/threonine-protein kinase [K04456; EC 2.7.11.1]
AKT1 (129550706): RAC-alpha serine/threonine-protein kinase [K04456; EC 2.7.11.1]
AKT3 (129551602): RAC-gamma serine/threonine-protein kinase isoform X1 [K04456; EC 2.7.11.1]
CAMK2B (129552563): calcium/calmodulin-dependent protein kinase type II subunit beta isoform X1 [K04515; EC 2.7.11.17]
CAMK2G (129555700): calcium/calmodulin-dependent protein kinase type II subunit gamma isoform X1 [K04515; EC 2.7.11.17]
CAMK2A (129558512): calcium/calmodulin-dependent protein kinase type II subunit alpha [K04515; EC 2.7.11.17]
CAMK2D (129562150): calcium/calmodulin-dependent protein kinase type II subunit delta isoform X1 [K04515; EC 2.7.11.17]
RPS6KB1 (129539357): ribosomal protein S6 kinase beta-1 isoform X1 [K04688; EC 2.7.11.1]
RPS6KB2 (129548695): ribosomal protein S6 kinase beta-2 [K04688; EC 2.7.11.1]
CBL (129554414): E3 ubiquitin-protein ligase CBL isoform X1 [K04707; EC 2.3.2.27]
ERBB2 (129544356): receptor tyrosine-protein kinase erbB-2 [K05083; EC 2.7.10.1]
ERBB3 (129535701): receptor tyrosine-protein kinase erbB-3 [K05084; EC 2.7.10.1]
ERBB4 (129538320): receptor tyrosine-protein kinase erbB-4 isoform X1 [K05085; EC 2.7.10.1]
NRG1 (129549383): neuregulin 1 [K05455]
NRG2 (129558591): neuregulin 2 [K05456]
NRG3 (129555658): neuregulin 3 [K05457]
NRG4 (129550417): neuregulin 4 [K05458]
SRC (129563285): proto-oncogene tyrosine-protein kinase Src [K05704; EC 2.7.10.2]
PTK2 (129559901): focal adhesion kinase 1 isoform X1 [K05725; EC 2.7.10.2]
PAK3 (129535252): serine/threonine-protein kinase PAK 3 isoform X1 [K05733; EC 2.7.11.1]
PAK4 (129546841): serine/threonine-protein kinase PAK 4 [K05734; EC 2.7.11.1]
PAK6 (129562886): serine/threonine-protein kinase PAK 6 [K05735; EC 2.7.11.1]
PAK5 (129556249): serine/threonine-protein kinase PAK 5 [K05736; EC 2.7.11.1]
PLCG2 (129547229): 1-phosphatidylinositol 4,5-bisphosphate phosphodiesterase gamma-2 [K05859; EC 3.1.4.11]
SHC1 (129541489): SHC-transforming protein 1 isoform X1 [K06279]
ABL1 (129539895): tyrosine-protein kinase ABL1 isoform X1 [K06619; EC 2.7.10.2]
CDKN1B (129536837): cyclin-dependent kinase inhibitor 1B [K06624]
CDKN1A (129543530): cyclin-dependent kinase inhibitor 1 [K06625]
MTOR (129551531): serine/threonine-protein kinase mTOR isoform X1 [K07203; EC 2.7.11.1]
EIF4EBP1 (129549398): eukaryotic translation initiation factor 4E-binding protein 1 [K07205]
NCK1 (129547331): cytoplasmic protein NCK1 isoform X1 [K07365]
KRAS (129537164): GTPase KRas isoform X1 [K07827]
NRAS (129541808): GTPase NRas [K07828]
HBEGF (129559127): heparin-binding EGF-like growth factor [K08523]
TGFA (129539010): protransforming growth factor alpha isoform X1 [K08774]
ARAF (129564326): serine/threonine-protein kinase A-Raf isoform X1 [K08845; EC 2.7.11.1]
ABL2 (129551330): tyrosine-protein kinase ABL2 isoform X1 [K08887; EC 2.7.10.2]
GAB1 (129542786): GRB2-associated-binding protein 1 isoform X1 [K09593]
AREG (129562045): amphiregulin [K09782]
BTC (129561836): betacellulin [K09783]
EREG (129561639): proepiregulin [K09784]
STAT5A (129544422): signal transducer and activator of transcription 5A [K11223]
STAT5B (129544423): signal transducer and activator of transcription 5B isoform X1 [K11224]
SHC2 (129558379): SHC-transforming protein 2 [K17447]
SHC3 (129557186): SHC-transforming protein 3 [K17448]
SHC4 (129562932): SHC-transforming protein 4 [K17449]
PRKCB (129545462): protein kinase C beta type isoform X1 [K19662; EC 2.7.11.13]
PRKCG (129546400): protein kinase C gamma type [K19663; EC 2.7.11.13]
NCK2 (129539039): cytoplasmic protein NCK2 [K19862]
129556622: NCK adaptor protein 2 [K19862]
CBLB (129550267): E3 ubiquitin-protein ligase CBL-B isoform X1 [K22517; EC 2.3.2.27]
